Organism: Macrococcus lamae. Proteins placed by automatic annotation (unreviewed entries).

Sub-pathway: menaquinol from 1,4-dihydroxy-2-naphthoate
Step 1 of 2: 1,4-dihydroxy-2-naphthoate polyprenyltransferase (EC 2.5.1.74). Genes: menA (ERX29_08615, A0A4R6BT50)
  an all-trans-polyprenyl diphosphate + 1,4-dihydroxy-2-naphthoate + H(+) = a 2-demethylmenaquinol + CO2 + diphosphate [RHEA:26478]
Step 2 of 2: demethylmenaquinone methyltransferase (EC 2.1.1.163). Genes: menG (ERX29_01025, A0A4R6BYV8)
  a 2-demethylmenaquinol + S-adenosyl-L-methionine = a menaquinol + S-adenosyl-L-homocysteine + H(+) [RHEA:42640]

Not placed at a step:
Member: o-succinylbenzoate--CoA ligase (EC 6.2.1.26). Genes: menE (ERX29_08640, A0A4R6BSY0)
  2-succinylbenzoate + ATP + CoA = 2-succinylbenzoyl-CoA + AMP + diphosphate [RHEA:17009]
Member: 2-succinyl-5-enolpyruvyl-6-hydroxy-3-cyclohexene-1-carboxylic-acid synthase (EC 2.2.1.9). Genes: menD (ERX29_08625, A0A4R6BT13)
  isochorismate + 2-oxoglutarate + H(+) = 5-enolpyruvoyl-6-hydroxy-2-succinyl-cyclohex-3-ene-1-carboxylate + CO2 [RHEA:25593]
Member: 2-succinyl-6-hydroxy-2,4-cyclohexadiene-1-carboxylate synthase (EC 4.2.99.20). Genes: menH (ERX29_08630, A0A4R6BT44)
  5-enolpyruvoyl-6-hydroxy-2-succinyl-cyclohex-3-ene-1-carboxylate = (1R,6R)-6-hydroxy-2-succinyl-cyclohexa-2,4-diene-1-carboxylate + pyruvate [RHEA:25597]
Member: 1,4-dihydroxy-2-naphthoyl-CoA synthase (EC 4.1.3.36). Genes: menB (ERX29_08635, A0A4R6BSY2)
  2-succinylbenzoyl-CoA + H(+) = 1,4-dihydroxy-2-naphthoyl-CoA + H2O [RHEA:26562]

Pathway: menaquinone biosynthesis (quinol/quinone metabolism) in Macrococcus lamae.
